Nitrate reduction (assimilation) in Oxalicibacterium faecigallinarum

Class: Nitrogen metabolism. Proteins placed by automatic annotation (unreviewed entries).

Other members. Genes: nirB-1 (GCM10008066_29320, A0A8J3F426)
